A KEGG organism pathway
Organism: Methanocella conradii (Prokaryotes > Archaea > Methanobacteriota > Methanocella)
Projected from a reference pathway through KEGG orthologs, so not all of it need apply to this organism.

[Genes]
  dnaG (Mtc_0514): DNA primase (bacterial type) [K02316; EC 2.7.7.101]
  rnh (Mtc_0490): ribonuclease H, mammalian HI/archaeal HII subfamily [K03470; EC 3.1.26.4]
  polB-1 (Mtc_1587): replicative DNA polymerase I [K02319; EC 2.7.7.7]
  polB-2 (Mtc_1631): replicative DNA polymerase I [K02319; EC 2.7.7.7]
  pol2a (Mtc_0452): Archaeal DNA polymerase II, small subunit/DNA polymerase delta, subunit B [K02323; EC 2.7.7.7]
  pol2b (Mtc_0469): DNA polymerase, archaeal type II, large subunit [K02322; EC 2.7.7.7]
  mcm (Mtc_1756): replicative DNA helicase Mcm [K10726; EC 5.6.2.3]
  priA (Mtc_1021): DNA primase, eukaryotic-type, small subunit, putative [K02683; EC 2.7.7.102]
  priB (Mtc_2135): Eukaryotic-type DNA primase, large subunit [K18882]
  Mtc_0570: Single-stranded DNA-binding replication protein A (RPA) [K07466]
  pcn (Mtc_1270): monomeric archaeal DNA polymerase sliding clamp [K04802]
  rfcS (Mtc_1201): replication factor C small subunit [K04801]
  rfcL (Mtc_1570): replication factor C large subunit [K04800]
  fen (Mtc_2464): flap endonuclease 1 [K04799; EC 3.1.-.-]
  lig1 (Mtc_2230): DNA ligase I, ATP-dependent (dnl1) [K10747; EC 6.5.1.1, 6.5.1.6, 6.5.1.7]

This pathway is DNA replication - Methanocella conradii.
KEGG pathway mez03030
Class: Genetic Information Processing > Replication and repair
